Pathway: Folate biosynthesis - Denitrovibrio acetiphilus
KEGG pathway dap00790
Organism: Denitrovibrio acetiphilus (Prokaryotes > Bacteria > Deferribacterota > Denitrovibrio)
The steps and any description are KEGG's general ones. This genome's genes are matched to them by orthology.
Class: Metabolism > Metabolism of cofactors and vitamins

[Tetrahydrofolate biosynthesis, GTP => THF (module M00126, partly present)]
(1) GTP => Formamidopyrimidine nucleoside triphosphate. GTP + H2O <=> Formamidopyrimidine nucleoside triphosphate (R00428, EC 3.5.4.16). Catalysed by GTP cyclohydrolase IB: Dacet_2409.
(2) Formamidopyrimidine nucleoside triphosphate => 2,5-Diaminopyrimidine nucleoside triphosphate. Formamidopyrimidine nucleoside triphosphate + H2O <=> 2,5-Diaminopyrimidine nucleoside triphosphate + Formate (R05046, EC 3.5.4.16). Catalysed by GTP cyclohydrolase IB: Dacet_2409.
(3) 2,5-Diaminopyrimidine nucleoside triphosphate <=> 2,5-Diamino-6-(5'-triphosphoryl-3',4'-trihydroxy-2'-oxopentyl)-amino-4-oxopyrimidine (R05048, EC 3.5.4.16). Catalysed by GTP cyclohydrolase IB: Dacet_2409.
(4) 2,5-Diamino-6-(5'-triphosphoryl-3',4'-trihydroxy-2'-oxopentyl)-amino-4-oxopyrimidine => 7,8-Dihydroneopterin 3'-triphosphate. 7,8-Dihydroneopterin 3'-triphosphate + H2O <=> 2,5-Diamino-6-(5'-triphosphoryl-3',4'-trihydroxy-2'-oxopentyl)-amino-4-oxopyrimidine (R04639, EC 3.5.4.16). Catalysed by GTP cyclohydrolase IB: Dacet_2409.
(5) 7,8-Dihydroneopterin 3'-triphosphate => Dihydroneopterin phosphate. Reaction R04638. No gene is listed for this step.
(6) Dihydroneopterin phosphate => 7,8-Dihydroneopterin. Reaction R04621. No gene is listed for this step.
Alternative to steps 5-6: 7,8-Dihydroneopterin 3'-triphosphate => 7,8-Dihydroneopterin. 7,8-Dihydroneopterin 3'-triphosphate + 3 H2O <=> 7,8-Dihydroneopterin + 3 Orthophosphate (R04620, EC 3.1.3.1). Catalysed by alkaline phosphatase: Dacet_0898.
(7) 7,8-Dihydroneopterin => 6-(Hydroxymethyl)-7,8-dihydropterin. Reaction R03504. No gene is listed for this step.
(8) 6-(Hydroxymethyl)-7,8-dihydropterin => 6-Hydroxymethyl-7,8-dihydropterin diphosphate. ATP + 6-(Hydroxymethyl)-7,8-dihydropterin <=> AMP + 6-Hydroxymethyl-7,8-dihydropterin diphosphate (R03503, EC 2.7.6.3). Catalysed by 2-amino-4-hydroxy-6-hydroxymethyldihydropteridine diphosphokinase: Dacet_1438.
(9) From the product of step 7: 6-(Hydroxymethyl)-7,8-dihydropterin => Dihydropteroate. 6-(Hydroxymethyl)-7,8-dihydropterin + 4-Aminobenzoate <=> Dihydropteroate + H2O (R03066, EC 2.5.1.15). Catalysed by dihydropteroate synthase: Dacet_1297.
(10) From the product of step 8: 6-Hydroxymethyl-7,8-dihydropterin diphosphate => Dihydropteroate. 6-Hydroxymethyl-7,8-dihydropterin diphosphate + 4-Aminobenzoate <=> Diphosphate + Dihydropteroate (R03067, EC 2.5.1.15). Catalysed by dihydropteroate synthase: Dacet_1297.
(11) Dihydropteroate => Dihydrofolate. ATP + Dihydropteroate + L-Glutamate <=> ADP + Orthophosphate + Dihydrofolate (R02237, EC 6.3.2.12, 6.3.2.17). Catalysed by dihydrofolate synthase / folylpolyglutamate synthase: Dacet_1860.
(12) Dihydrofolate <=> Tetrahydrofolate. Tetrahydrofolate + NAD+ <=> Dihydrofolate + NADH + H+ (R00936, EC 1.5.1.3). Catalysed by dihydrofolate reductase: Dacet_1394. Alternatively: Tetrahydrofolate + NADP+ <=> Dihydrofolate + NADPH + H+ (R00939, EC 1.5.1.3). Catalysed by dihydrofolate reductase: Dacet_1394.

[Further reactions]
GTP => 2,5-Diamino-6-(5-phospho-D-ribosylamino)pyrimidin-4(3H)-one. GTP + 4 H2O <=> Formate + 2,5-Diamino-6-(5-phospho-D-ribosylamino)pyrimidin-4(3H)-one + 2 Orthophosphate (R00425, EC 3.5.4.25). Catalysed by 3,4-dihydroxy 2-butanone 4-phosphate synthase / GTP cyclohydrolase II: Dacet_1325.
7,8-Dihydroneopterin 3'-triphosphate => 6-Carboxy-5,6,7,8-tetrahydropterin. 7,8-Dihydroneopterin 3'-triphosphate + H2O <=> 6-Carboxy-5,6,7,8-tetrahydropterin + Acetaldehyde + Triphosphate (R09959, EC 4.1.2.50). Catalysed by 6-pyruvoyltetrahydropterin/6-carboxytetrahydropterin synthase: Dacet_1367.
7,8-Dihydroneopterin 3'-triphosphate => 6-Pyruvoyltetrahydropterin. 7,8-Dihydroneopterin 3'-triphosphate <=> 6-Pyruvoyltetrahydropterin + Triphosphate (R04286, EC 4.2.3.12). Catalysed by 6-pyruvoyltetrahydropterin/6-carboxytetrahydropterin synthase: Dacet_1367.
4-(beta-D-Ribofuranosyl)aniline 5'-phosphate + 6-Hydroxymethyl-7,8-dihydropterin diphosphate => N-[(7,8-Dihydropterin-6-yl)methyl]-4-(beta-D-ribofuranosyl)aniline 5'-phosphate. 6-Hydroxymethyl-7,8-dihydropterin diphosphate + 4-(beta-D-Ribofuranosyl)aniline 5'-phosphate <=> N-[(7,8-Dihydropterin-6-yl)methyl]-4-(beta-D-ribofuranosyl)aniline 5'-phosphate + Diphosphate (R10339, EC 2.5.1.105). Catalysed by 7,8-dihydropterin-6-yl-methyl-4-(beta-D-ribofuranosyl)aminobenzene 5'-phosphate synthase: Dacet_1136.
Dihydrofolate <=> Folate. Dihydrofolate + NAD+ <=> Folate + NADH + H+ (R02235, EC 1.5.1.3). Catalysed by dihydrofolate reductase: Dacet_1394.
Folate => Tetrahydrofolate. Tetrahydrofolate + 2 NAD+ <=> Folate + 2 NADH + 2 H+ (R00937, EC 1.5.1.3). Catalysed by dihydrofolate reductase: Dacet_1394.
Tetrahydrofolate <=> THF-L-glutamate. ATP + Tetrahydrofolate + L-Glutamate <=> ADP + Orthophosphate + THF-L-glutamate (R00942, EC 6.3.2.17). Catalysed by dihydrofolate synthase / folylpolyglutamate synthase: Dacet_1860.
Folate => Tetrahydrofolate. Tetrahydrofolate + 2 NADP+ <=> Folate + 2 NADPH + 2 H+ (R00940, EC 1.5.1.3). Catalysed by dihydrofolate reductase: Dacet_1394.
Dihydrofolate <=> Folate. Dihydrofolate + NADP+ <=> Folate + NADPH + H+ (R02236, EC 1.5.1.3). Catalysed by dihydrofolate reductase: Dacet_1394.
7,8-Dihydrobiopterin => Tetrahydrobiopterin. Tetrahydrobiopterin + NADP+ <=> 7,8-Dihydrobiopterin + NADPH + H+ (R11765, EC 1.5.1.3). Catalysed by dihydrofolate reductase: Dacet_1394.
THF-polyglutamate <=> THF-polyglutamate. ATP + THF-polyglutamate(n) + L-Glutamate <=> ADP + Orthophosphate + THF-polyglutamate(n+1) (R04241, EC 6.3.2.17). Catalysed by dihydrofolate synthase / folylpolyglutamate synthase: Dacet_1860.

[Other genes on the map]
Dacet_2442: molybdenum cofactor biosynthesis protein
Dacet_0075: molybdenum cofactor biosynthesis protein
